A KEGG organism pathway
Organism: Francisella frigiditurris (Prokaryotes > Bacteria > other Gammaproteobacteria > Francisella)
Genes are placed on KEGG's reference pathway by orthology. The organism may not use every step.

[Reactions]
- beta-Alanine => Pantothenate. ATP + (R)-Pantoate + beta-Alanine <=> AMP + Diphosphate + Pantothenate (R02473, EC 6.3.2.1). Catalysed by pantoate--beta-alanine ligase: panC (KX01_949).
- L-Aspartate => beta-Alanine. L-Aspartate <=> beta-Alanine + CO2 (R00489, EC 4.1.1.11). Catalysed by aspartate 1-decarboxylase: panD (KX01_950).

Name of this pathway: beta-Alanine metabolism - Francisella frigiditurris
KEGG pathway frc00410
Class: Metabolism > Metabolism of other amino acids
